Coenzyme A biosynthesis in Pandoraea nosoerga

Class: Cofactor biosynthesis. Proteins placed by automatic annotation (unreviewed entries).

Sub-pathway: CoA from (R)-pantothenate
Step 1 of 5: pantothenate kinase (EC 2.7.1.33). Genes: coaX (PNO31109_00386, A0A5E4RU99)
  (R)-pantothenate + ATP = (R)-4'-phosphopantothenate + ADP + H(+) [RHEA:16373]
Step 3 of 5: phosphopantothenoylcysteine decarboxylase (EC 4.1.1.36); phosphopantothenate--cysteine ligase (CTP) (EC 6.3.2.5). Genes: coaBC (PNO31109_03496, A0A5E4WXI0)
  N-[(R)-4-phosphopantothenoyl]-L-cysteine + H(+) = (R)-4'-phosphopantetheine + CO2 [RHEA:16793]
  (R)-4'-phosphopantothenate + L-cysteine + CTP = N-[(R)-4-phosphopantothenoyl]-L-cysteine + CMP + diphosphate + H(+) [RHEA:19397]
Step 4 of 5: pantetheine-phosphate adenylyltransferase (EC 2.7.7.3). Genes: coaD (PNO31109_00298, A0A5E4RSI8)
  (R)-4'-phosphopantetheine + ATP + H(+) = 3'-dephospho-CoA + diphosphate [RHEA:19801]
Step 5 of 5: dephospho-CoA kinase (EC 2.7.1.24). Genes: coaE (PNO31109_03976, A0A5E4XMF0)
  3'-dephospho-CoA + ATP = ADP + CoA + H(+) [RHEA:18245]
